Organism: Xanthomonas campestris pv. campestris str. B100. Proteins placed by automatic annotation (unreviewed entries).

Sub-pathway: (R)-pantoate from 3-methyl-2-oxobutanoate
Step 2 of 2: 2-dehydropantoate 2-reductase (EC 1.1.1.169). Genes: XCCB100_4171 (B0RY04)
  (R)-pantoate + NADP(+) = 2-dehydropantoate + NADPH + H(+) [RHEA:16233]

Pathway: (R)-pantothenate biosynthesis (cofactor biosynthesis) in Xanthomonas campestris pv. campestris str. B100.
